L-tryptophan degradation via kynurenine pathway in Actinokineospora terrae

Class: Amino-acid degradation. Proteins placed by automatic annotation (unreviewed entries).

Sub-pathway: L-kynurenine from L-tryptophan
Step 1 of 2: tryptophan 2,3-dioxygenase (EC 1.13.11.11). Genes: kynA (SAMN04487818_101429, A0A1H9L3L5)
  L-tryptophan + O2 = N-formyl-L-kynurenine [RHEA:24536]
